Organism: Oryza sativa Kitaake
Source: MapMan bin assignment (PLAZA 5.0)

Genes assigned to this bin (1):
- OsKitaake03g346000

MapMan bin: Photosynthesis > photophosphorylation > ATP synthase complex > assembly > assembly factor (BFA1)
Identifier: 1.1.9.3.2
Parent bin: Photosynthesis > photophosphorylation > ATP synthase complex > assembly
